Organism: Mus musculus (translated from human by orthology)
Evidence: text mining, prediction, high-throughput screens or automatic expansion of pathway diagrams; not curated as such by hand

Text-mined or predicted regulation:
1. Prkca acts on [this gene product] [NetworKIN; PMID 17570479]
2. Sgk1 (Serine/threonine-protein kinase Sgk1) acts on [this gene product] [NetworKIN; PMID 17570479]
3. Transcription factors without a cited paper, each regulates transcription of [this gene product]: Bhlhe22 [ReMap, DoRothEA confidence D]; Ctcf, Egr1 [PAZAR, DoRothEA confidence D]; Spi1 [ENCODE-proximal]

Target: Tnni2
Identifier: P13412
Protein name: Troponin I, fast skeletal muscle